Adenosylcobalamin biosynthesis in Planktothrix serta PCC 8927

Class: Cofactor biosynthesis. Proteins placed by automatic annotation (unreviewed entries).

Sub-pathway: cob(II)yrinate a,c-diamide from sirohydrochlorin (anaerobic route)
Step 6 of 10: cobalt-precorrin-5B (C(1))-methyltransferase (EC 2.1.1.195). Genes: cbiD (PL8927_720154, A0A7Z9BYH5)
  Co-precorrin-5B + S-adenosyl-L-methionine = Co-precorrin-6A + S-adenosyl-L-homocysteine [RHEA:26285]
Step 10 of 10: cobyrinate a,c-diamide synthase (glutamine-hydrolyzing) (EC 6.3.5.11). Genes: cobB (PL8927_290034, A0A7Z9BIQ7)
  cob(II)yrinate + 2 L-glutamine + 2 ATP + 2 H2O = cob(II)yrinate a,c diamide + 2 L-glutamate + 2 ADP + 2 phosphate + 2 H(+) [RHEA:26289]

Sub-pathway: adenosylcobalamin from cob(II)yrinate a,c-diamide
Step 5 of 7: adenosylcobinamide-phosphate guanylyltransferase (EC 2.7.7.62); adenosylcobinamide kinase (EC 2.7.1.156). Genes: cobP (PL8927_380093, A0A7Z9BLL9)
  adenosylcob(III)inamide phosphate + GTP + H(+) = adenosylcob(III)inamide-GDP + diphosphate [RHEA:22712]
  adenosylcob(III)inamide + GTP = adenosylcob(III)inamide phosphate + GDP + H(+) [RHEA:15765]
  adenosylcob(III)inamide + ATP = adenosylcob(III)inamide phosphate + ADP + H(+) [RHEA:15769]
Step 7 of 7: adenosylcobinamide-GDP ribazoletransferase (EC 2.7.8.26). Genes: cobS (PL8927_780175, A0A7Z9BVL8)
  alpha-ribazole + adenosylcob(III)inamide-GDP = adenosylcob(III)alamin + GMP + H(+) [RHEA:16049]
  alpha-ribazole 5'-phosphate + adenosylcob(III)inamide-GDP = adenosylcob(III)alamin 5'-phosphate + GMP + H(+) [RHEA:23560]

Not placed at a step:
Member: threonine-phosphate decarboxylase (EC 4.1.1.81). Genes: PL8927_900102 (A0A7Z9C289)
  O-phospho-L-threonine + H(+) = (R)-1-aminopropan-2-yl phosphate + CO2 [RHEA:11492]
Member: tRNA (guanine(46)-N(7))-methyltransferase (EC 2.1.1.33). Genes: PL8927_600271 (A0A7Z9BU06), PL8927_50169 (A0A7Z9DX61)
  guanosine(46) in tRNA + S-adenosyl-L-methionine = N(7)-methylguanosine(46) in tRNA + S-adenosyl-L-homocysteine [RHEA:42708]
Other members. Genes: cbiF (PL8927_270129, A0A7Z9BHF1), cobQ (PL8927_520018, A0A7Z9BS82), cobD (PL8927_760069, A0A7Z9BU54), cobH (PL8927_720155, A0A7Z9BY50), PL8927_860032 (A0A7Z9BYX2), cbiJ (PL8927_900135, A0A7Z9BZS9), PL8927_880044 (A0A7Z9C0H6), PL8927_140189 (A0A7Z9DXP4), PL8927_600354 (A0A7Z9DZW4), cbiN (PL8927_720152, A0A7Z9E1U4), cbiM (PL8927_720153, A0A7Z9E3M6)
